Solute transport > carrier-mediated transport > APC superfamily > SulP family
Solanum lycopersicum, MapMan bin assignment (PLAZA 5.0)

Identifier: 24.2.3.1
Parent bin: Solute transport > carrier-mediated transport > APC superfamily
Child terms with annotated genes: Solute transport > carrier-mediated transport > APC superfamily > SulP family > sulfate transporter (SULTR) (16); Solute transport > carrier-mediated transport > APC superfamily > SulP family > molybdate transporter (MOT) (2)

Solute transport > carrier-mediated transport > APC superfamily > SulP family > sulfate transporter (SULTR) (16):
Solyc12g006950.2, LOC101267799, LOC101256192, Solyc05g007980.3, Solyc12g043040.1, LOC101264062, LOC101248282, LOC101246241, LOC101245940, LOC101253320, ST1, ST2, LOC101245923, ST4.1, Solyc12g043030.3, LOC101251560

Solute transport > carrier-mediated transport > APC superfamily > SulP family > molybdate transporter (MOT) (2):
- Solyc10g084680.1
- LOC101255480 (molybdate transporter 2)
